Organism: Oropetium thomaeum
Source: MapMan bin assignment (PLAZA 5.0)

Genes assigned to this bin (3):
- Ot_Chr10_g24089
- Ot_Chr10_gn30106
- Ot_Chr10_gn30110

MapMan bin: Photosynthesis > calvin cycle > ribulose-1,5-bisphosphat carboxylase/oxygenase (RuBisCo) activity > RuBisCo heterodimer > small subunit
Identifier: 1.2.1.1.2
Parent bin: Photosynthesis > calvin cycle > ribulose-1,5-bisphosphat carboxylase/oxygenase (RuBisCo) activity > RuBisCo heterodimer
